Sucrose metabolism in Parablautia intestinalis

Class: Glycan biosynthesis. Proteins placed by automatic annotation (unreviewed entries).

Other members. Genes: D7V94_00645 (A0A3A9B3N2)
